MapMan bin: Redox homeostasis > tocopherol biosynthesis > phytol kinase (VTE5)
Species: Arabidopsis thaliana
Database: MapMan bin assignment (PLAZA 5.0)
Identifier: 10.6.7
Parent bin: Redox homeostasis > tocopherol biosynthesis

Genes assigned to this bin (2):
- FOLK (Phosphatidate cytidylyltransferase family protein)
- VTE5 (phytol kinase 1 VTE5)
